EMBL GEMs Bacillus fumarioli NBRC 102428: Anaplerotic Reactions
Organism: Bacillus fumarioli NBRC 102428
6 reactions and 8 genes.
The model file names no subsystems; reactions are grouped by the subsystem or pathway that their identifiers have in BiGG, VMH, KEGG or MetaCyc, so a group may be only a fragment of its pathway.

1. Isocitrate lyase (ICL), EC 4.1.3.1
   Isocitrate -> Glyoxylate + Succinate  (cytosol)
   Genes: WP_066367063.1

2. Malate synthase (MALS), EC 2.3.3.9
   Acetyl-CoA + Glyoxylate + H2O -> CoA + H+ + L-Malate  (cytosol)
   Genes: WP_066367069.1

3. Malic enzyme (NADP) (ME2), EC 1.1.1.40
   L-Malate + NADP+ -> CO2 + NADPH + Pyruvate  (cytosol)
   Genes: WP_066367169.1 or WP_066369075.1

4. Inorganic diphosphatase (PPA), EC 3.6.1.1
   H2O + Diphosphate -> H+ + 2 Phosphate  (cytosol)
   Genes: WP_066367001.1 or WP_066369097.1

5. Phosphoenolpyruvate carboxylase (PPC), EC 4.1.1.31
   CO2 + H2O + Phosphoenolpyruvate -> H+ + Oxaloacetate + Phosphate  (cytosol)
   Genes: WP_066367417.1

6. Phosphoenolpyruvate carboxykinase (PPCK), EC 4.1.1.49
   ATP + Oxaloacetate -> ADP + CO2 + Phosphoenolpyruvate  (cytosol)
   Genes: WP_066366783.1